Regulon: LOC106336134 targets (part 1 of 2)
Species: Brassica oleracea
Database: PlantRegMap

Genes with the motif in their promoter (2341):
LOC106313096, LOC106306630, LOC106293415, LOC106330800, LOC106296621, LOC106294867, LOC106319098, LOC106300163, LOC106336777, LOC106310716, LOC106308813, LOC106320169, LOC106298758, LOC106340527, LOC106332654, TRNAS-AGA, LOC106326401, LOC106326718, LOC106299274, LOC106328003, LOC106328655, LOC106329651, LOC106327475, LOC106322810, LOC106305329,
LOC106328755, LOC106339227, LOC106338362, LOC106322936, LOC106305109, LOC106315856, LOC106296163, LOC106304489, LOC106293946, LOC106324862, LOC106327953, LOC106315991, LOC106303041, LOC106330027, LOC106299352, LOC106341941, LOC106344732, LOC106331179, LOC106300248, TRNAD-GUC, LOC106295847, LOC106303580, LOC106317942, LOC106298872, LOC106344516,
LOC106312117, LOC106336266, LOC106335173, LOC106325377, LOC106338636, LOC106305577, LOC106323883, LOC106336101, LOC106309536, LOC106329799, LOC106310860, LOC106317872, LOC106321107, LOC106311421, LOC106335016, LOC106342704, LOC106326604, LOC106310130, LOC106344723, LOC106306920, LOC106310565, LOC106306335, LOC106303594, LOC106345015, LOC106312836,
LOC106323268, LOC106333794, LOC106300746, LOC106325376, LOC106305410, LOC106306819, LOC106308110, LOC106336334, LOC106309133, LOC106340796, LOC106330727, LOC106334939, LOC106312340, LOC106331420, LOC106303606, LOC106295970, LOC106298302, LOC106328548, LOC106307197, LOC106309879, LOC106329229, LOC106310918, LOC106308702, LOC106341638, LOC106298878,
LOC106318248, LOC106325204, LOC106315965, LOC106324537, LOC106322815, LOC106310145, LOC106344069, LOC106342399, LOC106325208, LOC106304675, LOC106311403, LOC106299672, LOC106343106, LOC106306484, LOC106292611, LOC106296738, LOC106314073, LOC106341923, LOC106303831, LOC106305838, LOC106295508, LOC106335569, LOC106324675, LOC106328016, LOC106296391,
LOC106299048, LOC106335143, LOC106337106, LOC106325219, LOC106300622, LOC106325472, LOC106305231, LOC106309166, LOC106305203, LOC106299513, LOC106334908, LOC106302342, LOC106315384, LOC106299834, LOC106299696, LOC106306119, LOC106332069, LOC106323915, LOC106343907, LOC106342603, LOC106333396, LOC106328967, LOC106321319, LOC106296871, LOC106343309,
LOC106297718, LOC106332897, LOC106311294, LOC106332462, LOC106319967, LOC106317308, LOC106320477, LOC106301944, TRNAA-UGC, LOC106339652, LOC106319400, LOC106339417, LOC106306510, LOC106298939, LOC106296168, LOC106301835, LOC106328616, LOC106336279, LOC106327943, LOC106339766, LOC106336471, LOC106306109, LOC106328895, LOC106313310, LOC106304984,
LOC106327222, LOC106298868, LOC106296451, LOC106296131, LOC106328567, LOC106309349, LOC106308277, LOC106343273, LOC106301274, LOC106329588, LOC106309322, LOC106331566, LOC106295424, LOC106318908, LOC106336170, LOC106337203, LOC106337528, LOC106307052, LOC106325388, LOC106315584, LOC106298160, LOC106295362, LOC106320676, LOC106340798, LOC106320758,
LOC106311487, LOC106310365, LOC106336923, LOC106324345, LOC106304192, LOC106344110, LOC106336316, LOC106340049, LOC106295513, LOC106338214, LOC106327940, LOC106326753, LOC106294176, LOC106305107, LOC106301514, LOC106333393, LOC106331956, LOC106300419, LOC106316370, LOC106340644, LOC106318104, LOC106341931, TRNAV-AAC, LOC106314413, LOC106294086,
LOC106341673, LOC106317233, LOC106306864, LOC106319672, LOC106337073, LOC106319662, LOC106303503, LOC106305766, LOC106311056, LOC106303366, LOC106316485, LOC106318824, LOC106344174, LOC106293770, LOC106295388, LOC106306782, LOC106335606, LOC106301478, LOC106311344, LOC106310232, LOC106321234, LOC106310500, LOC106309190, LOC106336638, LOC106297922,
LOC106333222, LOC106323597, LOC106305664, LOC106316899, LOC106320358, LOC106329803, LOC106325249, LOC106295518, LOC106301948, LOC106334877, LOC106294189, LOC106326266, LOC106314149, LOC106293655, LOC106307944, LOC106327912, LOC106341821, LOC106308996, LOC106298697, LOC106323512, LOC106313338, LOC106332957, LOC106306155, LOC106329345, LOC106336088,
LOC106337579, LOC106293266, LOC106313991, LOC106317286, LOC106333008, LOC106299033, LOC106327127, LOC106328932, LOC106334356, LOC106343314, LOC106327664, LOC106317476, LOC106307436, LOC106332639, LOC106304544, LOC106329371, LOC106334447, LOC106300585, LOC106312903, LOC106330913, LOC106320015, LOC106339304, LOC106340380, LOC106303467, LOC106301113,
LOC106303738, LOC106304712, LOC106339065, LOC106304384, LOC106319818, LOC106292665, LOC106319786, LOC106297140, LOC106325720, LOC106320363, LOC106311365, LOC106327893, LOC106300506, LOC106308803, LOC106331883, LOC106326943, LOC106334372, LOC106325848, LOC106318373, LOC106338299, LOC106304411, LOC106343240, LOC106333655, LOC106335245, LOC106312661,
LOC106313503, LOC106325678, LOC106336590, LOC106334860, LOC106326219, LOC106343099, LOC106331712, LOC106341257, LOC106297986, LOC106305154, LOC106326586, LOC106311280, LOC106333241, LOC106317518, LOC106306455, LOC106327656, LOC106303121, LOC106324837, LOC106313284, LOC106316715, LOC106336383, LOC106320364, LOC106296952, LOC106332342, LOC106307162,
LOC106328481, LOC106301962, LOC106310120, LOC106324648, LOC106310832, LOC106323594, LOC106318406, LOC106311794, LOC106307472, LOC106332722, LOC106294798, LOC106295524, LOC106294298, LOC106315050, LOC106306631, LOC106306911, LOC106336899, LOC106311112, LOC106328247, LOC106305408, LOC106302410, LOC106333707, LOC106345047, LOC106310109, LOC106340483,
LOC106299768, LOC106296308, LOC106334894, LOC106311888, LOC106298382, LOC106313210, LOC106337033, LOC106303882, LOC106338415, LOC106326273, LOC106330862, LOC106294663, LOC106295650, LOC106332074, LOC106301225, LOC106326996, LOC106342631, LOC106331684, LOC106307212, LOC106297294, LOC106329331, LOC106336886, LOC106304855, LOC106342734, LOC106340580,
LOC106342141, LOC106293475, LOC106327355, LOC106324990, LOC106317775, LOC106314466, LOC106294687, LOC106292741, LOC106311771, LOC106320124, LOC106313106, LOC106293387, LOC106310577, LOC106313211, LOC106310446, LOC106313180, TRNAL-UAG, LOC106312112, LOC106295551, LOC106308156, LOC106314962, LOC106336414, LOC106338445, LOC106330270, LOC106313405,
LOC106339140, LOC106306660, LOC106328571, LOC106320931, LOC106334430, LOC106344048, LOC106309971, LOC106344506, LOC106335240, LOC106302057, LOC106301264, LOC106341347, LOC106305389, LOC106298486, LOC106334814, LOC106341550, LOC106340215, LOC106300294, LOC106342820, LOC106304730, LOC106319985, LOC106293925, LOC106298862, LOC106303054, LOC106310170,
LOC106318093, LOC106299614, TRNAL-CAG, LOC106301626, LOC106303244, LOC106337697, LOC106293144, LOC106329865, LOC106313427, LOC106328131, LOC106340242, LOC106298665, LOC106300851, LOC106332266, LOC106311788, LOC106296599, LOC106323742, LOC106293277, LOC106307071, LOC106343077, LOC106332893, LOC106308290, LOC106327618, LOC106324310, LOC106320738,
LOC106334466, LOC106342472, LOC106340679, LOC106332866, LOC106335098, LOC106305261, LOC106311335, LOC106335139, LOC106312812, LOC106338307, LOC106328841, LOC106333375, LOC106305950, LOC106323277, LOC106307863, LOC106314682, LOC106324074, LOC106304930, LOC106304080, LOC106343777, LOC106339007, LOC106309214, LOC106313996, LOC106323048, LOC106295448,
LOC106292757, LOC106313883, LOC106320796, LOC106297820, LOC106317828, LOC106341967, LOC106340828, LOC106292627, LOC106312631, LOC106331599, LOC106333282, LOC106339459, LOC106336272, LOC106320291, LOC106322987, LOC106331911, LOC106304441, LOC106311721, LOC106321407, LOC106342170, LOC106334950, LOC106307103, LOC106306607, LOC106334928, LOC106308440,
LOC106307251, LOC106316487, LOC106338892, LOC106306349, LOC106319031, LOC106319652, LOC106320357, LOC106343156, LOC106308233, LOC106340128, LOC106323334, LOC106331324, LOC106313005, LOC106317067, LOC106336028, LOC106307585, LOC106316027, LOC106309788, LOC106322824, LOC106338489, LOC106326777, LOC106306034, LOC106301488, LOC106302310, LOC106293857,
LOC106319969, LOC106298936, LOC106295273, LOC106310661, LOC106342193, LOC106325976, LOC106335724, LOC106305904, LOC106296778, LOC106300152, LOC106332127, LOC106303105, LOC106340354, LOC106312197, LOC106324166, LOC106301468, LOC106306998, LOC106306221, LOC106318488, LOC106325365, LOC106316824, LOC106302847, LOC106296526, LOC106326069, LOC106310319,
LOC106306416, LOC106334186, LOC106318106, LOC106304856, LOC106332251, LOC106315611, LOC106343556, LOC106323692, LOC106337131, LOC106311498, LOC106306569, LOC106302289, LOC106310838, LOC106328898, LOC106311767, LOC106306413, LOC106343361, LOC106308802, LOC106343069, LOC106306140, LOC106321403, LOC106294534, LOC106339063, LOC106305167, LOC106331175,
LOC106294644, LOC106301452, LOC106302247, LOC106332136, LOC106298213, LOC106300401, LOC106298171, LOC106301596, LOC106299698, LOC106333186, LOC106307942, LOC106337268, LOC106335501, LOC106323393, LOC106315869, LOC106306833, LOC106340703, LOC106296695, LOC106338653, LOC106335381, LOC106301855, LOC106301617, LOC106301165, LOC106340355, LOC106335346,
LOC106310057, LOC106342823, LOC106304695, LOC106334970, LOC106338337, LOC106306591, LOC106309278, LOC106329055, TRNAK-CUU, LOC106299277, LOC106323939, LOC106311504, LOC106294142, LOC106294930, LOC106311597, LOC106339166, LOC106306741, LOC106313109, LOC106328814, LOC106342715, LOC106333447, LOC106296482, LOC106330693, LOC106328076, LOC106309692,
LOC106319083, LOC106311882, LOC106298900, LOC106325859, LOC106341757, LOC106300318, LOC106336278, LOC106312094, LOC106296567, LOC106300897, LOC106332896, LOC106313668, LOC106304221, LOC106320815, LOC106304033, LOC106309394, LOC106295591, LOC106298476, LOC106320359, LOC106313721, LOC106311047, LOC106341767, LOC106320010, LOC106302173, LOC106342935,
LOC106326108, LOC106310177, LOC106341267, LOC106297002, LOC106334688, LOC106308322, LOC106305796, LOC106309983, LOC106329809, LOC106297260, LOC106328721, LOC106344354, LOC106306223, LOC106311425, LOC106299796, LOC106327387, LOC106304943, LOC106318358, LOC106333079, LOC106299570, LOC106342955, LOC106305907, LOC106335352, LOC106341126, LOC106334290,
LOC106292470, LOC106333325, LOC106294839, LOC106339492, LOC106305660, LOC106305521, LOC106310925, LOC106312221, LOC106307256, LOC106343458, LOC106305708, LOC106300924, LOC106307130, LOC106344233, LOC106313767, LOC106343521, LOC106331306, LOC106324584, LOC106324284, LOC106304051, LOC106302881, LOC106328924, LOC106320755, LOC106299108, LOC106301593,
LOC106308369, LOC106332851, LOC106306552, LOC106292545, LOC106340982, LOC106309501, LOC106337196, LOC106307799, LOC106325904, LOC106331345, LOC106317211, LOC106310003, LOC106321910, LOC106293202, LOC106313279, LOC106315884, LOC106329979, LOC106328164, LOC106306701, LOC106326479, LOC106343480, LOC106327667, LOC106338129, LOC106324634, LOC106313317,
LOC106315508, LOC106315670, LOC106300905, LOC106318547, LOC106326098, LOC106320314, LOC106299953, LOC106316536, LOC106339331, LOC106301540, LOC106293204, LOC106324447, LOC106293536, LOC106304516, LOC106315281, LOC106341612, LOC106306230, LOC106312488, LOC106306022, LOC106305243, LOC106309948, LOC106338368, LOC106334170, LOC106323583, LOC106303475,
LOC106328024, LOC106299119, LOC106341065, LOC106343197, LOC106336240, LOC106300288, LOC106333529, LOC106318754, LOC106297829, LOC106303964, LOC106309145, LOC106341960, LOC106305883, LOC106303536, LOC106310014, LOC106317915, LOC106314697, LOC106325593, LOC106316133, LOC106303428, LOC106313674, LOC106313299, LOC106341642, LOC106297047, LOC106316622,
LOC106304217, LOC106303321, LOC106335497, LOC106335092, LOC106325883, LOC106321328, LOC106342160, LOC106327582, LOC106300162, LOC106313607, LOC106316238, LOC106326402, LOC106301210, LOC106326472, LOC106297349, LOC106292487, LOC106292636, LOC106328182, LOC106317985, LOC106338400, LOC106331517, LOC106333211, LOC106331713, LOC106308886, LOC106311981,
LOC106305097, LOC106341308, LOC106343926, LOC106310551, LOC106310331, LOC106319361, LOC106297037, LOC106322721, LOC106342644, LOC106304875, LOC106309240, LOC106310027, LOC106297511, LOC106314891, LOC106296497, LOC106306938, LOC106323959, LOC106335325, LOC106317326, rpl2, LOC106301816, LOC106310844, LOC106320058, LOC106326300, LOC106294870,
LOC106306165, LOC106301008, LOC106312417, LOC106309289, LOC106320771, LOC106334136, LOC106302670, LOC106321023, LOC106312438, LOC106293548, LOC106319271, LOC106308491, LOC106340976, LOC106316611, LOC106313835, LOC106294090, LOC106336469, LOC106303017, LOC106340377, LOC106327513, LOC106344397, LOC106292771, LOC106306686, LOC106313267, LOC106300326,
LOC106319834, TRNAA-CGC, LOC106308832, LOC106293503, LOC106318828, LOC106319408, LOC106315312, LOC106293060, LOC106320840, LOC106320896, LOC106334729, LOC106298899, LOC106331596, TRNAY-GUA, LOC106322932, LOC106295070, LOC106297090, LOC106341917, LOC106306275, LOC106337054, LOC106344439, LOC106301752, LOC106314357, LOC106292256, LOC106296392,
LOC106298792, LOC106332163, LOC106314840, LOC106326749, LOC106326137, LOC106325980, LOC106300527, LOC106342606, LOC106327378, LOC106322635, LOC106299211, LOC106331766, LOC106296383, LOC106314351, LOC106307298, LOC106333632, LOC106315364, LOC106300588, LOC106334891, LOC106294157, LOC106321975, LOC106294404, LOC106311968, LOC106301625, LOC106337592,
LOC106302010, LOC106319149, LOC106340063, LOC106296005, LOC106327750, LOC106343982, LOC106323897, LOC106318637, LOC106310423, LOC106340310, LOC106338438, LOC106332736, LOC106314958, LOC106304371, LOC106301325, LOC106325898, LOC106312394, LOC106309980, LOC106310129, LOC106329569, LOC106300927, LOC106341683, LOC106342441, LOC106342991, LOC106332518,
LOC106325284, LOC106306324, LOC106295610, LOC106336296, LOC106330153, LOC106316608, LOC106326558, LOC106319771, LOC106298444, LOC106296356, LOC106336846, LOC106309735, LOC106332057, LOC106341863, LOC106294762, TRNAC-GCA, TRNAT-AGU, LOC106320399, LOC106306379, LOC106293428, LOC106331367, LOC106307832, LOC106333636, LOC106328039, LOC106307219,
LOC106333786, LOC106304274, LOC106336261, LOC106295263, LOC106335066, LOC106318311, LOC106340641, LOC106311621, LOC106300885, LOC106320286, LOC106294381, LOC106315697, LOC106307681, LOC106332347, LOC106332088, LOC106327384, LOC106300156, LOC106308705, LOC106329841, LOC106325651, LOC106336806, LOC106296666, LOC106295171, LOC106335504, LOC106328589,
LOC106315241, TRNAG-UCC, LOC106312424, LOC106294535, LOC106296972, LOC106336615, LOC106296082, LOC106335715, LOC106339463, LOC106298361, LOC106292699, LOC106304335, LOC106294368, LOC106307153, LOC106328070, LOC106341196, LOC106331531, LOC106298892, LOC106311710, LOC106313581, LOC106337533, LOC106309352, LOC106297252, LOC106298020, LOC106301387,
LOC106313731, LOC106328322, LOC106296382, LOC106299773, LOC106300320, LOC106307783, LOC106334300, LOC106307227, LOC106337399, LOC106304807, LOC106343126, LOC106343442, LOC106318995, LOC106298232, LOC106329299, LOC106318610, LOC106335157, LOC106343940, LOC106312490, LOC106318086, LOC106295039, LOC106300101, LOC106331160, LOC106331360, LOC106324728,
LOC106322843, LOC106310535, LOC106328008, LOC106296892, LOC106294309, LOC106292602, LOC106328331, LOC106323565, LOC106322504, LOC106336585, LOC106300464, LOC106298676, LOC106324567, LOC106323539, LOC106305344, LOC106341657, LOC106302409, LOC106319791, LOC106300254, LOC106339653, LOC106322750, LOC106294165, LOC106295152, LOC106342843, LOC106342731,
LOC106299924, LOC106332960, LOC106324773, LOC106309385, LOC106322544, LOC106330940, LOC106301680, LOC106304283, LOC106311477, TRNAW-CCA, LOC106325458, LOC106320543, TRNAR-CCU, LOC106307042, LOC106312059, LOC106319422, LOC106304270, LOC106335002, LOC106319324, LOC106309603, LOC106305002, LOC106296132, LOC106334726, LOC106313640, LOC106335983,
LOC106333023, LOC106321257, LOC106321742, LOC106299982, LOC106341405, LOC106342695, LOC106334220, LOC106304919, LOC106301848, LOC106345138, LOC106329963, LOC106305876, LOC106333343, LOC106311785, LOC106304317, LOC106324024, LOC106312641, LOC106307742, LOC106339100, LOC106335546, LOC106316421, LOC106325968, LOC106294282, LOC106298600, LOC106301116,
LOC106327201, LOC106317660, LOC106307919, LOC106325128, LOC106306079, LOC106297111, LOC106329537, LOC106300263, LOC106325635, LOC106303760, LOC106300948, LOC106319804, LOC106292582, LOC106326993, LOC106306885, LOC106295852, LOC106342655, LOC106300068, LOC106336531, LOC106331383, LOC106313601, LOC106295692, LOC106306720, LOC106313568, LOC106304756,
LOC106318081, LOC106293418, LOC106323181, LOC106315558, LOC106302611, LOC106333922, LOC106307706, LOC106334403, LOC106344835, LOC106333309, LOC106340477, LOC106337274, LOC106302252, LOC106295596, LOC106295586, LOC106328773, LOC106335612, LOC106310501, LOC106331443, LOC106312804, LOC106333624, LOC106316127, LOC106302885, LOC106309119, LOC106340443
